Organism: Methanosarcina siciliae T4/M. Proteins placed by automatic annotation (unreviewed entries).

Member: deoxyhypusine synthase (EC 2.5.1.46). Genes: dys (MSSIT_0858, A0A0E3P276), dys (MSSIT_1205, A0A0E3P386)
  [eIF5A protein]-L-lysine + spermidine = [eIF5A protein]-deoxyhypusine + propane-1,3-diamine [RHEA:33299]

Pathway: eIF5A hypusination (protein modification) in Methanosarcina siciliae T4/M.
